Organism: Methyloglobulus morosus KoM1. Proteins placed by automatic annotation (unreviewed entries).

Sub-pathway: GDP-L-fucose from GDP-alpha-D-mannose
Step 2 of 2: GDP-L-fucose synthase (EC 1.1.1.271). Genes: fcl (MGMO_4c00150, V5CBB8)
  GDP-beta-L-fucose + NADP(+) = GDP-4-dehydro-alpha-D-rhamnose + NADPH + H(+) [RHEA:18885]

Pathway: GDP-L-fucose biosynthesis via de novo pathway (nucleotide-sugar biosynthesis) in Methyloglobulus morosus KoM1.
